Pathway: Arginine biosynthesis - Sporolactobacillus terrae
KEGG pathway stea00220
Organism: Sporolactobacillus terrae (Prokaryotes > Bacteria > Bacilli > Sporolactobacillus)
Genes are placed on KEGG's reference pathway by orthology. The organism may not use every step.
Class: Metabolism > Amino acid metabolism

Ornithine biosynthesis, glutamate => ornithine (module M00028, complete in this genome):
Step 1: L-Glutamate => N-Acetyl-L-glutamate. Acetyl-CoA + L-Glutamate <=> CoA + N-Acetyl-L-glutamate (R00259, EC 2.3.1.1). Catalysed by glutamate N-acetyltransferase / amino-acid N-acetyltransferase: C0679_13915; N-acetylglutamate synthase: C0679_12670, C0679_12940.
Step 2: N-Acetyl-L-glutamate => N-Acetyl-L-glutamate 5-phosphate. ATP + N-Acetyl-L-glutamate <=> ADP + N-Acetyl-L-glutamate 5-phosphate (R02649, EC 2.7.2.8). Catalysed by acetylglutamate kinase: argB (C0679_13910).
Step 3: N-Acetyl-L-glutamate 5-phosphate => N-Acetyl-L-glutamate 5-semialdehyde. N-Acetyl-L-glutamate 5-semialdehyde + Orthophosphate + NADP+ <=> N-Acetyl-L-glutamate 5-phosphate + NADPH + H+ (R03443, EC 1.2.1.38). Catalysed by N-acetyl-gamma-glutamyl-phosphate reductase: C0679_13920.
Step 4: N-Acetyl-L-glutamate 5-semialdehyde => N-Acetylornithine. N-Acetylornithine + 2-Oxoglutarate <=> N-Acetyl-L-glutamate 5-semialdehyde + L-Glutamate (R02283, EC 2.6.1.11). Catalysed by acetylornithine/N-succinyldiaminopimelate aminotransferase: C0679_01865, C0679_13905.
Step 5: N-Acetylornithine <=> L-Ornithine. N-Acetylornithine + L-Glutamate <=> L-Ornithine + N-Acetyl-L-glutamate (R02282, EC 2.3.1.35). Catalysed by glutamate N-acetyltransferase / amino-acid N-acetyltransferase: C0679_13915.

Arginine biosynthesis, ornithine => arginine (module M00844, complete in this genome):
Step 1: Carbamoyl phosphate + L-Ornithine => L-Citrulline. Carbamoyl phosphate + L-Ornithine <=> Orthophosphate + L-Citrulline (R01398, EC 2.1.3.3). Catalysed by ornithine carbamoyltransferase: argF (C0679_13890).
Step 2: L-Citrulline + L-Aspartate => N-(L-Arginino)succinate. ATP + L-Citrulline + L-Aspartate <=> AMP + Diphosphate + N-(L-Arginino)succinate (R01954, EC 6.3.4.5). Catalysed by argininosuccinate synthase: C0679_13885.
Step 3: N-(L-Arginino)succinate => L-Arginine + Fumarate. N-(L-Arginino)succinate <=> Fumarate + L-Arginine (R01086, EC 4.3.2.1). Catalysed by argininosuccinate lyase: argH (C0679_13880).

Ornithine-ammonia cycle (module M00978, partly present):
Step 1: Ammonia => L-Glutamine. ATP + L-Glutamate + Ammonia <=> ADP + Orthophosphate + L-Glutamine (R00253, EC 6.3.1.2). Catalysed by glutamine synthetase: glnA (C0679_07275).
Step 2: L-Glutamine => Carbamoyl phosphate. 2 ATP + L-Glutamine + HCO3- + H2O <=> 2 ADP + Orthophosphate + L-Glutamate + Carbamoyl phosphate (R00575, EC 6.3.5.5). Catalysed by carbamoyl-phosphate synthase large subunit: C0679_06420, C0679_13895; carbamoyl-phosphate synthase small subunit: C0679_06415, C0679_13900.
Step 3: Carbamoyl phosphate => L-Citrulline. Reaction R01398 (argF), as in step 1 of module M00844.
Step 4: L-Citrulline => N-(L-Arginino)succinate. Reaction R01954 (C0679_13885), as in step 2 of module M00844.
Step 5: N-(L-Arginino)succinate => L-Arginine. Reaction R01086 (argH), as in step 3 of module M00844.
Step 6: L-Arginine => CO2 + Ammonia. Reaction R13308. No gene is listed for this step.

Further reactions:
* L-Glutamate <=> Ammonia. L-Glutamate + NAD+ + H2O <=> 2-Oxoglutarate + Ammonia + NADH + H+ (R00243, EC 1.4.1.2). Catalysed by glutamate dehydrogenase: C0679_08295.
* L-Glutamine => Ammonia. L-Glutamine + H2O <=> L-Glutamate + Ammonia (R00256, EC 3.5.1.2, 6.3.5.5). Catalysed by carbamoyl-phosphate synthase large subunit: C0679_06420, C0679_13895; carbamoyl-phosphate synthase small subunit: C0679_06415, C0679_13900; phosphoribosylformylglycinamidine synthase subunit PurQ / glutaminase: C0679_13025.
* 2-Oxoglutarate => L-Glutamate. L-Aspartate + 2-Oxoglutarate <=> Oxaloacetate + L-Glutamate (R00355, EC 2.6.1.1). Catalysed by aspartate aminotransferase: C0679_07900; aspartate aminotransferase: C0679_15185.

Compounds on the reference map, across all species:
CO2; Ammonia; L-Glutamate; 2-Oxoglutarate; L-Aspartate; L-Arginine; L-Glutamine; L-Ornithine; Urea; Fumarate; Carbamoyl phosphate; L-Citrulline; N-Acetylornithine; N-Acetyl-L-glutamate; Urea-1-carboxylate; N-Acetyl-L-glutamate 5-semialdehyde; N-(L-Arginino)succinate; N-Acetyl-L-glutamate 5-phosphate; N-Acetyl-L-citrulline; LysW-L-glutamate; LysW-L-glutamyl 5-phosphate; LysW-L-glutamate 5-semialdehyde; LysW-L-ornithine

Modules complete in this genome:
* Ornithine biosynthesis, glutamate => ornithine (M00028)
* Arginine biosynthesis, ornithine => arginine (M00844)

Related pathways:
* Citrate cycle (TCA cycle); Pyrimidine metabolism; Alanine, aspartate and glutamate metabolism; Arginine and proline metabolism; D-Amino acid metabolism; Nitrogen metabolism
